Isopentenyl diphosphate biosynthesis via DXP pathway in Xenorhabdus miraniensis

Class: Isoprenoid biosynthesis. Proteins placed by automatic annotation (unreviewed entries).

Sub-pathway: isopentenyl diphosphate from 1-deoxy-D-xylulose 5-phosphate
Step 1 of 6: 1-deoxy-D-xylulose-5-phosphate reductoisomerase (EC 1.1.1.267). Genes: dxr (Xmir_01792, A0A2D0JRP4)
  2-C-methyl-D-erythritol 4-phosphate + NADP(+) = 1-deoxy-D-xylulose 5-phosphate + NADPH + H(+) [RHEA:13717]
Step 2 of 6: 2-C-methyl-D-erythritol 4-phosphate cytidylyltransferase (EC 2.7.7.60). Genes: ispD (Xmir_01034, A0A2D0JTD2)
  2-C-methyl-D-erythritol 4-phosphate + CTP + H(+) = 4-CDP-2-C-methyl-D-erythritol + diphosphate [RHEA:13429]
Step 3 of 6: 4-(cytidine 5'-diphospho)-2-C-methyl-D-erythritol kinase (EC 2.7.1.148). Genes: ispE (Xmir_03262, A0A2D0JM45)
  4-CDP-2-C-methyl-D-erythritol + ATP = 4-CDP-2-C-methyl-D-erythritol 2-phosphate + ADP + H(+) [RHEA:18437]
Step 4 of 6: 2-C-methyl-D-erythritol 2,4-cyclodiphosphate synthase (EC 4.6.1.12). Genes: ispF (Xmir_01035, A0A2D0JTC5)
  4-CDP-2-C-methyl-D-erythritol 2-phosphate = 2-C-methyl-D-erythritol 2,4-cyclic diphosphate + CMP [RHEA:23864]
Step 5 of 6: (E)-4-hydroxy-3-methylbut-2-enyl-diphosphate synthase (flavodoxin) (EC 1.17.7.3). Genes: ispG (Xmir_03975, A0A2D0JK78)
  (2E)-4-hydroxy-3-methylbut-2-enyl diphosphate + oxidized [flavodoxin] + H2O + 2 H(+) = 2-C-methyl-D-erythritol 2,4-cyclic diphosphate + reduced [flavodoxin] [RHEA:43604]
Step 6 of 6: 4-hydroxy-3-methylbut-2-enyl diphosphate reductase (EC 1.17.7.4). Genes: ispH (Xmir_03098, A0A2D0JMM7)
  dimethylallyl diphosphate + 2 oxidized [2Fe-2S]-[ferredoxin] + H2O = (2E)-4-hydroxy-3-methylbut-2-enyl diphosphate + 2 reduced [2Fe-2S]-[ferredoxin] + 2 H(+) [RHEA:24825]
  isopentenyl diphosphate + 2 oxidized [2Fe-2S]-[ferredoxin] + H2O = (2E)-4-hydroxy-3-methylbut-2-enyl diphosphate + 2 reduced [2Fe-2S]-[ferredoxin] + 2 H(+) [RHEA:24488]
